# LAMP5
Organism: Homo sapiens
Evidence: text mining, prediction, high-throughput screens or automatic expansion of pathway diagrams; not curated as such by hand
Identifier: Q9UJQ1
Protein name: Lysosome-associated membrane glycoprotein 5

Text-mined or predicted regulation:
Transcription factors without a cited paper, each regulates transcription of LAMP5: ESR1, FOXA1, RUNX1, TAL1, TFAP2C [PAZAR, DoRothEA confidence D]; PCGF2 [ReMap, DoRothEA confidence D]

Intercellular roles and location: cell surface, intracellular, plasma membrane, plasma membrane transmembrane, transmembrane, transmembrane predicted